MapMan bin: Amino acid metabolism > biosynthesis > pyruvate family > pyruvate-derived amino acids > leucine > isopropylmalate isomerase heterodimer
Species: Salvia bowleyana
Database: MapMan bin assignment (PLAZA 5.0)
Identifier: 4.1.3.2.5.2
Parent bin: Amino acid metabolism > biosynthesis > pyruvate family > pyruvate-derived amino acids > leucine
Child terms with annotated genes: Amino acid metabolism > biosynthesis > pyruvate family > pyruvate-derived amino acids > leucine > isopropylmalate isomerase heterodimer > large subunit (3); Amino acid metabolism > biosynthesis > pyruvate family > pyruvate-derived amino acids > leucine > isopropylmalate isomerase heterodimer > small subunit (3)

Amino acid metabolism > biosynthesis > pyruvate family > pyruvate-derived amino acids > leucine > isopropylmalate isomerase heterodimer > large subunit (3):
SalBow3G3468 SalBow2G1480 SalBow3G1186

Amino acid metabolism > biosynthesis > pyruvate family > pyruvate-derived amino acids > leucine > isopropylmalate isomerase heterodimer > small subunit (3):
SalBow1G0783, SalBow1G7183, SalBow6G1227
